A KEGG organism pathway
Organism: Liquorilactobacillus hordei (Prokaryotes > Bacteria > Bacilli > Liquorilactobacillus)
Projected from a reference pathway through KEGG orthologs, so not all of it need apply to this organism.

[Genes]
BSQ49_08625: exonuclease [K02342; EC 2.7.7.7]
BSQ49_06455: DNA polymerase III subunit alpha [K02337; EC 2.7.7.7]
BSQ49_02875: DNA polymerase III subunit gamma/tau [K02343; EC 2.7.7.7]
BSQ49_02905: DNA polymerase III subunit delta' [K02341; EC 2.7.7.7]
BSQ49_07285: DNA polymerase III subunit delta [K02340; EC 2.7.7.7]
BSQ49_00005: DNA polymerase III subunit beta [K02338; EC 2.7.7.7]
BSQ49_00070: replicative DNA helicase [K02314; EC 5.6.2.3]
BSQ49_06505: DNA primase [K02316; EC 2.7.7.101]
BSQ49_00045: single-stranded DNA-binding protein [K03111]
BSQ49_04955: single-stranded DNA-binding protein [K03111]
BSQ49_07170: ribonuclease HI [K03469; EC 3.1.26.4]
BSQ49_08520: RNase HI [K03469; EC 3.1.26.4]
BSQ49_06295: ribonuclease HII [K03470; EC 3.1.26.4]
BSQ49_07925: DNA polymerase I [K02335; EC 2.7.7.7]
ligA (BSQ49_01900): DNA ligase (NAD(+)) LigA [K01972; EC 6.5.1.2]

The pathway described above: DNA replication - Liquorilactobacillus hordei
KEGG pathway lhw03030
Class: Genetic Information Processing > Replication and repair
